Organism: Candidatus Sulfidibacterium hydrothermale, genome GCF_020149915.1 (Bacteroidota); 14 of 20 orthologous groups of one pathway present.

- PurF, Glutamine phosphoribosylpyrophosphate amidotransferase (COG0034; EC 2.4.2.14): LA303_RS01825 (WP_240526235.1, 633 aa)
- PurD, Phosphoribosylamine-glycine ligase (COG0151; EC 6.3.4.13): LA303_RS09170 (WP_240524974.1, 426 aa)
- PurN, Folate-dependent phosphoribosylglycinamide formyltransferase (COG0299; EC 2.1.2.2): LA303_RS13215 (WP_240525850.1, 193 aa)
- PurL1, Phosphoribosylformylglycinamidine (FGAM) synthase, synthetase domain (COG0046; EC 6.3.5.3): LA303_RS12210 (WP_240525660.1, 1228 aa)
- PurL2, Phosphoribosylformylglycinamidine (FGAM) synthase, glutamine amidotransferase domain (COG0047; EC 6.3.5.3): LA303_RS12210 (WP_240525660.1, 1228 aa)
- PurM, Phosphoribosylaminoimidazole (AIR) synthetase (COG0150; EC 6.3.3.1): LA303_RS04145 (WP_240527107.1, 392 aa)
- PurE, Phosphoribosylcarboxyaminoimidazole (NCAIR) mutase (COG0041; EC 5.4.99.18): LA303_RS04995 (WP_240526834.1, 168 aa)
- PurC, Phosphoribosylaminoimidazole-succinocarboxamide (SAICAR) synthase (COG0152; EC 6.3.2.6): LA303_RS00980 (WP_240526077.1, 316 aa)
- PurB, Adenylosuccinate lyase (COG0015; EC 4.3.2.2): LA303_RS11860 (WP_240525595.1, 457 aa)
- PurH, Phosphoribosylaminoimidazolecarboxamide formyltransferase (AICAR transformylase) (COG0138; EC 2.1.2.3): LA303_RS12815 (WP_240525774.1, 504 aa)
- PurA, Adenylosuccinate synthase (COG0104; EC 6.3.4.4): LA303_RS10470 (WP_240525347.1, 431 aa)
- GuaB, IMP dehydrogenase/GMP reductase (COG0516; EC 1.1.1.205): LA303_RS04345 (WP_240526711.1, 489 aa)
- GuaA1, GMP synthase, glutamine amidotransferase domain (COG0518; EC 6.3.5.2): LA303_RS05650 (WP_240526950.1, 509 aa), LA303_RS13340 (WP_240525875.1, 241 aa)
- GuaA2, GMP synthase, PP-ATPase domain/subunit (COG0519; EC 6.3.5.2): LA303_RS05650 (WP_240526950.1, 509 aa)
Not found in this genome: PurT (COG0027), PurU (COG0788), PurS (COG1828), PurK (COG0026), PurP (COG1759), PurO (COG3363)

Pathway or system: Purine biosynthesis.
